Organism: Sorghum bicolor
Source: MapMan bin assignment (PLAZA 5.0)

Bacterial elicitor (9):
- LOC8080895 (LRR receptor kinase BAK1)
- LOC8081506 (probable serine/threonine-protein kinase PBL10)
- LOC8073419 (LRR receptor kinase BAK1)
- LOC8068666 (probable serine/threonine-protein kinase PBL11)
- LOC8070545 (LRR receptor kinase BAK1)
- LOC8057418 (probable serine/threonine-protein kinase At4g35230)
- LOC8071395 (probable serine/threonine-protein kinase PBL1)
- LOC8055319 (probable serine/threonine-protein kinase PBL19)
- LOC8057041 (probable serine/threonine-protein kinase PBL10)

Fungal elicitor (11):
- LOC8078517 (probable serine/threonine-protein kinase PBL7)
- LOC8056791 (serine/threonine-protein kinase PBS1)
- LOC8071855 (serine/threonine-protein kinase PBS1)
- LOC8058983 (chitin elicitor receptor kinase 1)
- LOC8068701 (chitin elicitor-binding protein)
- LOC8060585 (chitin elicitor receptor kinase 1)
- LOC8077667 (serine/threonine-protein kinase PBL27)
- Sobic.002G286700
- LOC8077919 (serine/threonine-protein kinase PBL27)
- LOC8077533 (probable serine/threonine-protein kinase PBL7)
- LOC8057414 (uncharacterized LOC8057414)

Nematode elicitor (3):
- LOC8078997 (probable LRR receptor-like serine/threonine-protein kinase At1g74360)
- LOC8074272 (probable LRR receptor-like serine/threonine-protein kinase At1g74360)
- Sobic.008G142200

MapMan bin: External stimuli response > pathogen > pattern-triggered immunity (PTI) network
Identifier: 26.9.1
Parent bin: External stimuli response > pathogen
Child terms with annotated genes: External stimuli response > pathogen > pattern-triggered immunity (PTI) network > bacterial elicitor response (9); External stimuli response > pathogen > pattern-triggered immunity (PTI) network > fungal elicitor response (11); External stimuli response > pathogen > pattern-triggered immunity (PTI) network > nematode elicitor response (3)
